1032071.3 (emmamglass/PATHGENN): Reactions with no subsystem
Organism: Arcobacter thermotolerans D2610
81 reactions and 118 genes.
Identifiers like acib:ACBT_0710 are KEGG genes, often of other species, which seem to stand in for this genome's matching genes.

- UDP-glucose + H2O + NAD => UDPglucuronate + NADH + 4 H+ in the cytosol. Udp Glucose Nad 6 Oxidoreductase, encoded by acib:ACBT_0710.
- N-Acetyl-beta-D-galactosaminyl-(1->4)-beta-D- glucuronosylproteoglycan + UDPglucuronate <=> beta-D-Glucuronosyl-(1->3)-N-acetyl-beta-D-galactosaminyl-(1->4)- beta-D-glucuronosylproteoglycan + UDP in the cytosol. Alpha-D-Glucuronate:N-Acetyl-Beta-D-Galactosaminyl-(1->4)-Beta-D-Glucuronosyl-Proteoglycan 3-Beta-Glucuronosyltransferase (EC 2.4.1.226), encoded by fbl:Fbal_0446.
- 2 GTP <=> cdiGMP + 2 PPi + 2 H+ in the cytosol. Pled (EC 2.7.7.65), encoded by cale:FDN13_13375 or mbu:Mbur_1899 or pca:Pcar_1225 or apai:APAC_1791 or amyt:AMYT_2173 or caby:Cabys_1654 or afc:AFAEC_1058 or aell:AELL_1758 or acp:A2cp1_2585 or pin:Ping_2916 or din:Selin_2550 or kst:KSMBR1_1896 or amyy:YIM_28115 or paco:AACT_1468 or sbf:JCM31447_22880 or gpi:GPICK_07395 or acre:ACRYA_0958 or sphn:BV902_20090 or dwd:DSCW_20990 or mya:MORIYA_1517 or sua:Saut_0637 or mpy:Mpsy_1340 or mbak:MSBR3_0584 or sku:Sulku_1657 or nap:C3L23_05350 or mmh:Mmah_1021 or cdrk:B9W14_11475 or acaa:ACAN_0617 or acre:ACRYA_1507 or mzi:HWN40_06070 or acre:ACRYA_0957 or byl:A4V09_07895 or paco:AACT_2886 or mag:amb3301 or ome:OLMES_3581 or geb:GM18_1190 or hebr:AEBR_0662.
- H2O + cdiGMP <=> 5'-Phosphoguanylyl(3'->5')guanosine + H+ in the cytosol. Phosphodiesterase (Misleading) (EC 3.1.4.52), encoded by keu:S101446_02025 or esc:Entcl_0775 or krd:A3780_09090 or ecp:ECP_2965 or salh:HMF8227_02526.
- Adenosine 3-5-bisphosphate + H2O => Phosphate + AMP in the cytosol. 3'(2'),5'-BISPHOSPHATE-NUCLEOTIDASE-RXN (EC 3.1.3.7), encoded by dal:Dalk_2742 or ahs:AHALO_0821 or kst:KSMBR1_2007 or acre:ACRYA_0212 or kol:Kole_1473.
- N-Acetylmuramoyl-Ala + H2O <=> N-Acetyl-D-muramoate + L-Alanine in the cytosol. N-Acetylmuramoyl-Ala amidohydrolase (EC 3.5.1.28), encoded by acre:ACRYA_1561 or cth:Cthe_0605.
- 0.5 L-Alanine + 0.25 L-Arginine + 0.5 L-Asparagine + 0.5 L-Aspartate + 0.05 L-Cysteine + 0.25 L-Glutamine + 0.5 L-Glutamate + 0.5 Glycine + 0.05 L-Histidine + 0.5 L-Isoleucine + 0.5 L-Leucine + 0.5 L-Lysine + 0.25 L-Methionine + 0.5 L-Phenylalanine + 0.25 L-Proline + 0.5 L-Serine + 0.5 L-Threonine + 0.05 L-Tryptophan + 0.25 L-Tyrosine + 0.5 L-Valine + H2O + 20 ATP => Protein biosynthesis + 20 ADP + 20 Phosphate in the cytosol. Protein biosynthesis, no gene assigned.
- 0.4 Protein biosynthesis + 0.15 RNA transcription + 0.05 DNA replication + 0.05 Lipid + 0.2 Cofactor Pool + 20 H2O + 20 ATP => Biomass + 20 ADP + 20 Phosphate in the cytosol. Biomass Reaction, no gene assigned.
- CO2 + H+ + Succinyl-CoA + Reducedferredoxin <=> 2-Oxoglutarate + CoA + Oxidizedferredoxin in the cytosol. 2-oxoglutarate synthase (EC 1.2.7.3), encoded by acre:ACRYA_1074 or acre:ACRYA_1072 or acre:ACRYA_1075 or acre:ACRYA_1073.
- 2 H+ + 2 Reducedferredoxin <=> 2 Oxidizedferredoxin + H2 in the cytosol. (FeFe)-hydrogenase (EC 1.12.7.2, 1.12.99.-), encoded by vai:BU251_04515 or ths:TES1_1455.
- 7 H+ + Selenite + 6 Reducedferredoxin <=> 3 H2O + Selenide + 6 Oxidizedferredoxin in the cytosol. Hydrogen-sulfide:ferredoxin oxidoreductase (EC 1.8.7.1), encoded by nmv:NITMOv2_0334 or acre:ACRYA_1648 or acre:ACRYA_0033.
- 12 Reduced-ferredoxins + 40 H2O + 40 ATP + N2 <=> 12 Oxidized-ferredoxins + 40 ADP + 40 Phosphate + 2 NH3 + 26 H+ + 3 H2 in the cytosol. rxn41598_c (EC 1.18.6.2), no gene assigned.
- NAD + 4-(Phosphonooxy)-threonine => NADH + CO2 + 3-Amino-2-oxopropyl phosphate in the cytosol. 4-(phosphonooxy)threonine:NAD oxidoreductase (EC 1.1.1.262), encoded by rhj:HZY79_12550 or alp:LPB137_04260.
- 2 S + S-Adenosyl-L-methionine + Protein N6-(octanoyl)lysine <=> 5'-Deoxyadenosine + L-Methionine + H+ + Protein N6-(lipoyl)lysine in the cytosol. Protein N6 Octanoyl Lysine Sulfur Sulfurtransferase, encoded by acre:ACRYA_0728.
- Citrate <=> Acetate + Oxaloacetate in the cytosol. Citrate Oxaloacetate-Lyase (Forming Acetate From The Pro-S Carboxymethyl Group Of Citrate) (EC 4.1.3.6), encoded by acre:ACRYA_0279 or ask:EI285_07630.
- H2S2O3 + O-Acetyl-L-serine + trdrd <=> Acetate + H+ + Sulfite + L-Cysteine + trdox in the cytosol. O3-Acetyl-L-serine acetate-lyase (adding hydrogen sulfide) (EC 2.5.1.47, 2.5.1.49), encoded by acre:ACRYA_0026 or acre:ACRYA_0028.
- 3 H2O + NADP + H2S <=> Sulfite + NADPH + 5 H+ in the cytosol. Hydrogen Sulfide Nadp Oxidoreductase, encoded by afc:AFAEC_1527.
- L-Cysteine + O-Succinyl-L-homoserine => Cystathionine + Succinate + H+ in the cytosol. O-Succinylhomoserine (Thiol)-Lyase (EC 2.5.1.48), encoded by acre:ACRYA_1543.
- 3 Fumarate + ProtoporphyrinogenIX <=> 3 Succinate + Protoporphyrin in the cytosol. protoporphyrinogen oxidase (anaerobic) (EC 1.3.3.4), no gene assigned.
- O2 + L-Malate => H2O2 + Oxaloacetate in the cytosol. Malate Oxidase (EC 1.1.3.3), encoded by acre:ACRYA_1467.
- Pyruvate + 2-Hydroxyethyl-ThPP <=> (2S)-2-hydroxy-2-methyl-3-oxobutanoate + TPP in the cytosol. (S)-2-Acetolactate pyruvate-lyase (carboxylating) (EC 2.2.1.6), encoded by ask:EI285_09530 or atp:ATR_0992 or acre:ACRYA_0984.
- 2-Oxobutyrate + 2-Hydroxyethyl-ThPP <=> 2-Aceto-2-hydroxybutanoate + TPP in the cytosol. (S)-2-Aceto-2-hydroxybutanoate pyruvate-lyase (carboxylating) (EC 2.2.1.6), encoded by ask:EI285_09530 or atp:ATR_0992 or acre:ACRYA_0984.
- Pyruvate + 2-Hydroxyethyl-ThPP <=> TPP + ALCTT in the cytosol. 2-Acetolactate pyruvate-lyase (carboxylating) (EC 2.2.1.6), encoded by ask:EI285_09530 or atp:ATR_0992 or acre:ACRYA_0984.
- Methanol + H2O2 => Formaldehyde + 2 H2O in the cytosol. Methanol Hydrogen Peroxide Oxidoreductase (EC 1.11.1.21, 1.11.1.6, 1.11.1.7), encoded by ask:EI285_02645.
- ATP + N-Acetyl-beta-D-glucosamine <=> 2-acetamido-2-deoxy-1-O-phosphonato-alpha-D-glucopyranose + ADP + H+ in the cytosol. ATP:N-acetyl-D-glucosamine 1-phosphotransferase (EC 2.7.1.162), encoded by rpod:E0E05_01465.
- Citrate <=> Isocitrate in the cytosol. Aconitate Hydratase, Glyoxysome (EC 4.2.1.3), encoded by hyf:DTO96_101282 or gst:HW35_00960 or acre:ACRYA_1110.
- Base Q + tRNA guanine <=> tRNA queuine + Guanine in the cytosol. tRNA-guanine:queuine tRNA-ribosyltransferase (EC 2.4.2.29), encoded by psf:PSE_3210 or ask:EI285_01135.
- tRNA with a 3' cytidine + CTP <=> tRNA with a 3' CC + PPi + H+ in the cytosol. CTP:tRNA cytidylyltransferase (EC 2.7.7.72), encoded by acre:ACRYA_0395 or fia:NA23_07205 or arf:AR1Y2_0469.
- tRNA with a 3' CC + ATP <=> tRNA with a 3' CCA end + PPi + H+ in the cytosol. ATP:tRNA adenylyltransferase (EC 2.7.7.72), encoded by acre:ACRYA_0395 or fia:NA23_07205 or arf:AR1Y2_0469.
- tRNA containing cnm5s2U + H2O + O2 <=> tRNA containing 5-aminomethyl-2-thiouridine + H2O2 + Glyoxalate in the cytosol. tRNA containing 5-carboxymethylaminomethyl-2-thiouridine:oxygenoxidoreductase (EC 1.5.3.-), encoded by acre:ACRYA_1040 or aes:C2U30_04440.
- tRNA containing 5-aminomethyl-2-thiouridine + S-Adenosyl-L-methionine <=> tRNA containing 5-methylaminomethyl-2-thiouridylate + S-Adenosyl-homocysteine + H+ in the cytosol. S-adenosyl-L-methionine:tRNA 5-methylaminomethyl-2-thiouridinemethyltransferase (EC 2.1.1.61), encoded by acre:ACRYA_1040 or aes:C2U30_04440.
- H2O + 2 NAD + L-Histidinol <=> 2 NADH + 3 H+ + L-Histidine in the cytosol. Histidinol dehydrogenase (EC 1.1.1.23), encoded by acre:ACRYA_0389.
- D-Glucuronyl-N-acetyl-1,3-beta-D-galactosaminylproteoglycan + UDP-N-acetyl-D-galactosamine <=> N-Acetyl-beta-D-galactosaminyl-1,4-beta-D-glucuronyl-N-acetyl-1,3- beta-D-galactosaminylproteoglycan + UDP in the cytosol. Udp-N-Acetyl-D-Galactosamine:D-Glucuronyl-N-Acetyl-1,3-Beta-D-Galactosaminylproteoglycan Beta-1,4-N-Acetylgalactosaminyltransferase (EC 2.4.1.175), encoded by fbl:Fbal_0446.
- tRNA uridine + C15812 + ATP <=> tRNA containing s2U + C15811 + PPi + AMP in the cytosol. [enzyme]-S-sulfanylcysteine:tRNA-uridine sulfurtransferase(ATP-hydrolysing) (EC 2.8.1.4), encoded by ask:EI285_07905 or ask:EI285_07910.
- dTDPglucose <=> dTDP-galactose in the cytosol. dTDPglucose 4-epimerase (EC 5.1.3.2), encoded by ttr:Tter_1848.
- (2Z,6Z,10Z,14Z,18Z,22Z,26Z,30Z,34E,38E)-3,7,11,15,19,23,27,31,35,39,43-undecamethyltetratetraconta-2,6,10,14,18,22,26,30,34,38,42-undecaen-1-yl phosphate + UDP-glucose <=> alpha-D-Glucopyranosyl-diphospho-ditrans,octacis-undecaprenol + UMP in the cytosol. UDP-glucose:ditrans,octacis-undecaprenyl-phosphate glucose phosphotransferase (EC 2.7.8.31), encoded by met:M446_4990.
- H2O + ATP + Selenomethionine <=> Se-Adenosylselenomethionine + Phosphate + PPi + H+ in the cytosol. Atp:L-Selenomethione S-Adenosyltransferase (EC 2.5.1.6), encoded by acre:ACRYA_1522.
- NADH + H+ + Oxidized glutathione <=> NAD + 2 GSH in the cytosol. glutathione-disulfide reductase (EC 1.8.1.7), encoded by mzh:Mzhil_1631.
- Plastoquinol-9 + 2 Oxidized plastocyanin <=> Plastoquinone A + 2 Reduced plastocyanin + 2 H+ in the cytosol. Plastoquinol:oxidized-plastocyanin oxidoreductase (EC 1.10.9.1), encoded by gao:A2G06_08780.
- Plastoquinol-1 + 2 Oxidized plastocyanin <=> Plastoquinone-1 + 2 H+ + 2 Reduced plastocyanin in the cytosol. Plastoquinol:oxidized-plastocyanin oxidoreductase (EC 1.10.9.1), encoded by gao:A2G06_08780.
- Vitamin K + NADH + H+ <=> Reduced Vitamin K + NAD in the cytosol. NADH:(quinone-acceptor) oxidoreductase (EC 1.6.5.2), encoded by mhz:Metho_1023 or dat:HRM2_16600.
- Acyl-[acyl-carrier protein] + NADP <=> trans-2,3-Dehydroacyl-[acyl-carrier protein] + NADPH + H+ in the cytosol. 1.3.1.10-RXN (EC 1.3.1.104, 1.3.1.39), encoded by acre:ACRYA_1741.
- NAD + Dihydrolipoamide <=> NADH + H+ + Lipoamide in the cytosol. Dihydrolipoamide Dehydrogenase (EC 1.8.1.4), encoded by ask:EI285_03440.
- Lipoamide + Pyruvate + H+ => S-Acetyldihydrolipoamide + CO2 in the cytosol. PYRUVATEDECARB-RXN (EC 1.2.4.1), encoded by acre:ACRYA_0726.
- H+ + 3-Methyl-2-oxobutanoate + Lipoamide => S-(2-Methylpropionyl)-dihydrolipoamide + CO2 in the cytosol. 3-Methyl-2-Oxobutanoate:Lipoamide Oxidoreductase(Decarboxylating And Acceptor-2-Methylpropanoylating) (EC 1.2.4.4), encoded by nba:CUN60_05185.
- 2-Oxo-3-methylvalerate + H+ + Lipoamide <=> S-(2-Methylbutanoyl)-dihydrolipoamide + CO2 in the cytosol. 2-oxoisovalerate dehydrogenase, putative / 3-methyl-2-oxobutanoate dehydrogenase, putative / branched-chain alpha-keto acid dehydrogenase E1 alpha subunit, putative (EC 1.2.4.4), encoded by nba:CUN60_05185.
- H+ + 5 PRPP + 3 Quinolinate => 6 PPi + 13 CO + 3 Nicotinate ribonucleotide in the cytosol. Nicotinate Nucleotide Pyrophosphate Phosphoribosyltransferase Carboxylating, encoded by acre:ACRYA_0211.
- [Protein]-L-serine + UDP-N-acetylglucosamine <=> [Protein]-3-O-(N-acetyl-D-glucosaminyl)-L-serine + UDP in the cytosol. UDP-N-acetyl-D-glucosamine:protein-O-beta-N-acetyl-D-glucosaminyl transferase (EC 2.4.1.255), encoded by bgm:CAL15_08045.
- Monocarboxylic acid amide + H2O <=> NH3 + Carboxylic acid in the cytosol. Monocarboxylic acid amide amidohydrolase (EC 3.5.1.4), encoded by lagg:B0E33_10030.
- 0.005 Folate + 0.005 Nicotinamide + 0.005 Mn2+ + 0.005 Mg + 0.005 Na+ + 0.005 Ca2+ + 0.005 K+ + 0.005 BIOT + 0.005 PAN + 0.005 Pyridoxol + 0.005 ABEE + 0.005 Riboflavin + 0.005 Thiamin + 0.005 Co2+ + 0.005 Fe2+ + 0.005 Cl- + 0.005 Acetyl-CoA + 0.0005 CoA + 0.0005 FAD + 0.005 NAD + 0.005 NADH + 0.005 NADP + 0.005 NADPH + 0.005 ATP + 0.005 ADP + 0.5 Phosphate + 0.005 PPi + 0.005 GTP + 0.005 GDP => Cofactor Pool in the cytosol. Cofactor Pool, no gene assigned.
- 7 NADH + PPi + AMP + 8 Acetyl-CoA + 8 H+ + 7 FADH2 => 7 H2O + ATP + 7 NAD + 8 CoA + 7 FAD + Palmitate in the cytosol. Fatty acid oxidation (n-C16:0), no gene assigned.
- H2O + 1,2-dihexadecanoyl-sn-glycerol 3-phosphate <=> 2-hexadecanoyl-sn-glycerol 3-phosphate + H+ + Palmitate in the cytosol. Phospholipase A1 (phosphatidate, n-C16:0) (periplasm) (EC 3.1.1.32), no gene assigned.
- H2O + 2-hexadecanoyl-sn-glycerol 3-phosphate <=> 2 H+ + Glycerol-3-phosphate + Palmitate in the cytosol. Lysophospholipase L2 (2-acylglycerophosphotidate, n-C16:0) (EC 3.1.1.5), no gene assigned.
- Glycerol-3-phosphate + CDP-1,2-dihexadecanoylglycerol <=> Phosphatidylglycerophosphate dihexadecanoyl + CMP in the cytosol. Phosphatidylglycerol synthase (n-C16:0) (EC 2.7.8.5), no gene assigned.
- 0.005 Phosphatidylglycerophosphate ditetradecanoyl + 0.005 Phosphatidylglycerol dioctadecanoyl + 0.005 Phosphatidylglycerophosphate dihexadecanoyl + 0.005 Diglucosyl-1,2 dipalmitoylglycerol + 0.005 Diglucosyl-1,2 dimyristoylglycerol + 0.005 Monoglucosyl-1,2 dipalmitoylglycerol + 0.005 Monoglucosyl-1,2 dimyristoylglycerol => Lipid in the cytosol. Lipid composition, no gene assigned.
- 2-tetradecanoyl-sn-glycerol 3-phosphate + H2O <=> Myristic acid + 2 H+ + Glycerol-3-phosphate in the cytosol. Lysophospholipase L2 (2-acylglycerophosphotidate, n-C14:0) (EC 3.1.1.5), no gene assigned.
- Glycerol-3-phosphate + CDP-1,2-ditetradecanoylglycerol <=> CMP + Phosphatidylglycerophosphate ditetradecanoyl in the cytosol. Phosphatidylglycerol synthase (n-C14:0) (EC 2.7.8.5), no gene assigned.
- 2-octadecanoyl-sn-glycerol 3-phosphate + H2O <=> ocdca + 2 H+ + Glycerol-3-phosphate in the cytosol. Lysophospholipase L2 (2-acylglycerophosphotidate, n-C18:0) (EC 3.1.1.5), no gene assigned.
- H2O + 1,2-dioctadecanoyl-sn-glycerol 3-phosphate <=> H+ + ocdca + 2-octadecanoyl-sn-glycerol 3-phosphate in the cytosol. Phospholipase A1 (phosphatidate, n-C18:0) (periplasm) (EC 3.1.1.32), no gene assigned.
- H2O + 1,2-ditetradecanoyl-sn-glycerol 3-phosphate <=> H+ + Myristic acid + 2-tetradecanoyl-sn-glycerol 3-phosphate in the cytosol. Phospholipase A1 (phosphatidate, n-C14:0) (periplasm) (EC 3.1.1.32), no gene assigned.
- 1,2-Diacyl-sn-glycerol ditetradecanoyl + ATP <=> 1,2-ditetradecanoyl-sn-glycerol 3-phosphate + ADP in the cytosol. diacylglycerol kinase (n-C14:0) (EC 2.7.1.107), no gene assigned.
- CDP-1,2-ditetradecanoylglycerol + H2O <=> CMP + H+ + 1,2-ditetradecanoyl-sn-glycerol 3-phosphate in the cytosol. CDP-Diacylglycerol pyrophostatase (n-C14:0) (EC 3.6.1.26), no gene assigned.
- CDP-1,2-dihexadecanoylglycerol + H2O <=> 1,2-dihexadecanoyl-sn-glycerol 3-phosphate + CMP + H+ in the cytosol. CDP-Diacylglycerol pyrophostatase (n-C16:0) (EC 3.6.1.26), no gene assigned.
- 1,2-Diacyl-sn-glycerol dihexadecanoyl + ATP <=> ADP + 1,2-dihexadecanoyl-sn-glycerol 3-phosphate in the cytosol. diacylglycerol kinase (n-C16:0) (EC 2.7.1.107), no gene assigned.
- 2 K+ [extracellular] + H2O [extracellular] + ATP [cytosol] + 3 Na+ [extracellular] <=> ADP [cytosol] + Phosphate [cytosol] + H+ [cytosol] + 2 K+ [cytosol] + 3 Na+ [cytosol]. Sodium Pump (EC 3.6.3.9, 7.2.2.l), no gene assigned.
- 6 NADH + PPi + AMP + 7 Acetyl-CoA + 7 H+ + 6 FADH2 => 6 H2O + ATP + 6 NAD + 7 CoA + 6 FAD + Myristic acid in the cytosol. Fatty acid oxidation (tetradecanoate), no gene assigned.
- UDP-glucose + 1,2-Diacyl-sn-glycerol ditetradecanoyl <=> Monoglucosyl-1,2 dimyristoylglycerol + UDP in the cytosol. myristoyl-UDP-glucosyltransferase (monoglucosyl), no gene assigned.
- UDP-glucose + Monoglucosyl-1,2 dimyristoylglycerol <=> Diglucosyl-1,2 dimyristoylglycerol + UDP in the cytosol. myristoyl-UDP-glucosyltransferase (diglucosyl), no gene assigned.
- dATP + 0.5 dCTP + TTP + 0.5 dGTP + 4 ATP + H2O => DNA replication + 4 ADP + 4 Phosphate + PPi in the cytosol. DNA replication, no gene assigned.
- 8 NADH + PPi + AMP + 9 Acetyl-CoA + 9 H+ + 8 FADH2 => 8 H2O + ATP + 8 NAD + 9 CoA + 8 FAD + ocdca in the cytosol. Fatty acid oxidation (octadecanoate), no gene assigned.
- UDP-glucose + 1,2-Diacyl-sn-glycerol dihexadecanoyl <=> UDP + Monoglucosyl-1,2 dipalmitoylglycerol in the cytosol. palmitoyl-UDP-glucosyltransferase (monoglucosyl), no gene assigned.
- Monoglucosyl-1,2 dipalmitoylglycerol + UDP-glucose <=> Diglucosyl-1,2 dipalmitoylglycerol + UDP in the cytosol. palmitoyl-UDP-glucosyltransferase (diglucosyl), no gene assigned.
- 0.5 CTP + 0.5 UTP + 2 ATP + 0.5 GTP + H2O => RNA transcription + 2 ADP + 2 Phosphate + PPi in the cytosol. RNA transcription, no gene assigned.
- Adenylylselenate + ATP <=> 3'-Phosphoadenylylselenate + ADP + H+ in the cytosol. ATP:adenylylsulfate 3'-phosphotransferase (EC 2.7.1.25), encoded by rpe:RPE_1761 or trb:HB776_07385 or asui:ASUIS_2004 or cck:Ccar_10415 or cad:Curi_c25190 or nmv:NITMOv2_0338 or eol:Emtol_2060.
- O2 + 4 H+ + 4 Cytochrome c2+ <=> 2 H2O + 4 Cytochrome c3+ in the cytosol. Cytochrome C Oxidase (EC 1.7.2.1, 1.9.3.1), encoded by achr:C2U31_06035 or hti:HTIA_0001 or hyr:BSY239_3393 or hhy:Halhy_4875.
- AMP + 2 Cytochrome c3+ + Selenite <=> 2 Cytochrome c2+ + Adenylylselenate in the cytosol. AMP,sulfite:(acceptor) oxidoreductase (EC 1.8.99.2), encoded by csr:Cspa_c29750.
- H2O + Nitrite + 2 Cytochrome c3+ <=> Nitrate + 3 H+ + 2 Cytochrome c2+ in the cytosol. Nitrite:(acceptor) oxidoreductase (EC 1.7.99.4), encoded by ask:EI285_01640.
- Holo-[carboxylase] + ATP + H2CO3 <=> Carboxybiotin-carboxyl-carrier protein + ADP + Phosphate + H+ in the cytosol. biotin carboxylase (EC 6.3.4.14), encoded by acre:ACRYA_1982.
- Acetyl-CoA + Carboxybiotin-carboxyl-carrier protein <=> Malonyl-CoA + Holo-[carboxylase] in the cytosol. Acetyl-Coa Carboxylase (Biotin-Dependent) (EC 6.4.1.2), encoded by acre:ACRYA_1521 or acre:ACRYA_0230.
- cardiolipin tetraoctadecanoyl + H2O <=> 1,2-dioctadecanoyl-sn-glycerol 3-phosphate + Phosphatidylglycerol dioctadecanoyl in the cytosol. cardiolipin hydrolase (periplasm, n-C18:0), no gene assigned.
- 2 Phosphatidylglycerol dioctadecanoyl <=> Glycerol + cardiolipin tetraoctadecanoyl in the cytosol. cardiolipin synthase (periplasmic, n-C18:0), no gene assigned.